FMN biosynthesis in Virgisporangium aurantiacum

Class: Cofactor biosynthesis. Proteins placed by automatic annotation (unreviewed entries).

Sub-pathway: FMN from riboflavin (ATP route)
Step 1 of 1: riboflavin kinase (EC 2.7.1.26); FAD synthase (EC 2.7.7.2). Genes: ribF (Vau01_004580, A0A8J3YYM1)
  riboflavin + ATP = FMN + ADP + H(+) [RHEA:14357]
  FMN + ATP + H(+) = FAD + diphosphate [RHEA:17237]
